One subsystem of EMBL GEMs Pseudooceanicola marinus CECT 7751, a genome-scale metabolic model of Pseudooceanicola marinus CECT 7751: 3 reactions and 2 genes.
The model file names no subsystems; reactions are grouped by the subsystem or pathway that their identifiers have in BiGG, VMH, KEGG or MetaCyc, so a group may be only a fragment of its pathway.

1. Dehydrogluconokinase, EC 2.7.1.13
   ATP + 2 H+ + 2-Dehydro-D-gluconate -> ADP + 6-Phospho-2-dehydro-D-gluconate  (cytosol)
   Genes: WP_085888670.1

2. Phosphogluconate 2 dehydrogenase, EC 1.1.1.43
   NADPH + 6-Phospho-2-dehydro-D-gluconate <-> 6-Phospho-D-gluconate + 2 H+ + NADP+  (cytosol)
   Genes: WP_085889906.1

3. GADktpp, EC 1.1.99.3
   FAD [cytosol] + D-Gluconate [periplasm] <-> FADH2 [cytosol] + 2-Dehydro-D-gluconate [periplasm]

Subsystem: Glycolysis